Organism: Brachypodium distachyon
Source: MapMan bin assignment (PLAZA 5.0)

SOS (Salt Overly Sensitive) signalling pathway (8):
LOC100823152, LOC100824711, LOC100836751, LOC100838159, LOC100842691, LOC100844706, LOC100846102, LOC100846918

Gibberellin-abscisic acid signalling pathways crosstalk (4):
- LOC100844941 (DELLA protein SLN1)
- LOC100821215 (probable E3 ubiquitin-protein ligase XERICO)
- LOC100837983 (DELLA protein SLR1)
- LOC100840263 (probable E3 ubiquitin-protein ligase XERICO)

MapMan bin: External stimuli response > salinity
Identifier: 26.6
Parent bin: External stimuli response
Child terms with annotated genes: External stimuli response > salinity > SOS (Salt Overly Sensitive) signalling pathway (8); External stimuli response > salinity > gibberellin-abscisic acid signalling pathways crosstalk (4)
